2-deoxy-D-ribose 1-phosphate degradation in Shewanella livingstonensis

Class: Carbohydrate degradation. Proteins placed by automatic annotation (unreviewed entries).

Sub-pathway: D-glyceraldehyde 3-phosphate and acetaldehyde from 2-deoxy-alpha-D-ribose 1-phosphate
Step 2 of 2: deoxyribose-phosphate aldolase (EC 4.1.2.4). Genes: deoC (A6BLT1), deoC (EGC82_06700, A0A3G8LSG3)
  2-deoxy-D-ribose 5-phosphate = D-glyceraldehyde 3-phosphate + acetaldehyde [RHEA:12821]
